Organism: Sphingomonas oligophenolica. Proteins placed by automatic annotation (unreviewed entries).

Member: glutathione gamma-glutamate hydrolase (EC 3.4.19.13); gamma-glutamyltransferase (EC 2.3.2.2). Genes: ggt (EAH84_03960, A0A502CPZ1)
  an S-substituted glutathione + H2O = an S-substituted L-cysteinylglycine + L-glutamate [RHEA:59468]
  an N-terminal (5-L-glutamyl)-[peptide] + an alpha-amino acid = 5-L-glutamyl amino acid + an N-terminal L-alpha-aminoacyl-[peptide] [RHEA:23904]
  glutathione + H2O = L-cysteinylglycine + L-glutamate [RHEA:28807]

Pathway: glutathione metabolism (sulfur metabolism) in Sphingomonas oligophenolica.
